# Riboflavin metabolism - Rossellomorea sedimentorum
KEGG pathway rsj00740
Organism: Rossellomorea sedimentorum (Prokaryotes > Bacteria > Bacilli > Rossellomorea)
Projected from a reference pathway through KEGG orthologs, so not all of it need apply to this organism.
Only part of this genome's gene assignments is listed here.
Class: Metabolism > Metabolism of cofactors and vitamins

Reactions
2,5-Diamino-6-(5-phospho-D-ribosylamino)pyrimidin-4(3H)-one => 5-Amino-6-(5'-phosphoribosylamino)uracil. 2,5-Diamino-6-(5-phospho-D-ribosylamino)pyrimidin-4(3H)-one + H2O <=> 5-Amino-6-(5'-phosphoribosylamino)uracil + Ammonia (R03459, EC 3.5.4.26). Catalysed by diaminohydroxyphosphoribosylaminopyrimidine deaminase / 5-amino-6-(5-phosphoribosylamino)uracil reductase: ribD (V1502_12780).
5-Amino-6-(5'-phosphoribosylamino)uracil => 5-Amino-6-(5'-phospho-D-ribitylamino)uracil. 5-Amino-6-(5'-phospho-D-ribitylamino)uracil + NADP+ <=> 5-Amino-6-(5'-phosphoribosylamino)uracil + NADPH + H+ (R03458, EC 1.1.1.193). Catalysed by diaminohydroxyphosphoribosylaminopyrimidine deaminase / 5-amino-6-(5-phosphoribosylamino)uracil reductase: ribD.
5-Amino-6-(1-D-ribitylamino)uracil + L-3,4-Dihydroxybutan-2-one 4-phosphate => 6,7-Dimethyl-8-(D-ribityl)lumazine. 5-Amino-6-(1-D-ribitylamino)uracil + L-3,4-Dihydroxybutan-2-one 4-phosphate <=> 6,7-Dimethyl-8-(D-ribityl)lumazine + 2 H2O + Orthophosphate (R04457, EC 2.5.1.78). Catalysed by 6,7-dimethyl-8-ribityllumazine synthase: ribE (V1502_12765).
6,7-Dimethyl-8-(D-ribityl)lumazine => Riboflavin. 2 6,7-Dimethyl-8-(D-ribityl)lumazine <=> Riboflavin + 5-Amino-6-(1-D-ribitylamino)uracil (R00066, EC 2.5.1.9). Catalysed by riboflavin synthase: ribE (V1502_12775).
Prenol => Dimethylallyl phosphate. Prenol + ATP <=> Dimethylallyl phosphate + ADP (R12897, EC 2.7.1.-). Catalysed by hydroxyethylthiazole kinase: thiM (V1502_11000).

Modules complete in this genome
Riboflavin biosynthesis, plants and bacteria, GTP => riboflavin/FMN/FAD (M00125)
